# Lysine biosynthesis - Aspergillus puulaauensis
KEGG pathway apuu00300
Organism: Aspergillus puulaauensis (Eukaryotes > Fungi > Ascomycetes > Eurotiomycetes)
Derived from the reference map by orthology, which does not show that the pathway is active here.
Class: Metabolism > Amino acid metabolism

## Lysine biosynthesis, AAA pathway, 2-oxoglutarate => 2-aminoadipate => lysine (module M00030, complete in this genome)
(1) 2-Oxoglutarate + Acetyl-CoA => (R)-2-Hydroxybutane-1,2,4-tricarboxylate. Acetyl-CoA + H2O + 2-Oxoglutarate <=> (R)-2-Hydroxybutane-1,2,4-tricarboxylate + CoA (R00271, EC 2.3.3.14). Catalysed by homocitrate synthase: LYS1_1 (APUU_21064S).
(2) (R)-2-Hydroxybutane-1,2,4-tricarboxylate <=> (Z)-But-1-ene-1,2,4-tricarboxylate. (R)-2-Hydroxybutane-1,2,4-tricarboxylate <=> (Z)-But-1-ene-1,2,4-tricarboxylate + H2O (R03444, EC 4.2.1.-). Catalysed by homoaconitase: ACO2 (APUU_40479A).
(3) (Z)-But-1-ene-1,2,4-tricarboxylate <=> Homoisocitrate. Homoisocitrate <=> (Z)-But-1-ene-1,2,4-tricarboxylate + H2O (R04371, EC 4.2.1.36). Catalysed by homoaconitate hydratase: LYS4 (APUU_10764A).
(4) Homoisocitrate <=> 2-Oxoadipate. Homoisocitrate + NAD+ <=> 2-Oxoadipate + CO2 + NADH + H+ (R01934, EC 1.1.1.87). Catalysed by homoisocitrate dehydrogenase: LYS12 (APUU_41359S).
(5) 2-Oxoadipate <=> L-2-Aminoadipate. L-2-Aminoadipate + 2-Oxoglutarate <=> 2-Oxoadipate + L-Glutamate (R01939, EC 2.6.1.39). Catalysed by aromatic amino acid aminotransferase I / 2-aminoadipate transaminase: ARO8_2 (APUU_51301A).
(6) L-2-Aminoadipate => L-2-Aminoadipate adenylate. L-2-Aminoadipate + ATP <=> L-2-Aminoadipate adenylate + Diphosphate (R03098, EC 1.2.1.95). Catalysed by L-2-aminoadipate reductase: LYS2 (APUU_40975S).
(7) L-2-Aminoadipate adenylate => alpha-Aminoadipoyl-S-acyl enzyme. L-2-Aminoadipate adenylate + Holo-Lys2 <=> alpha-Aminoadipoyl-S-acyl enzyme + AMP (R04863, EC 1.2.1.95). Catalysed by L-2-aminoadipate reductase: LYS2.
(8) alpha-Aminoadipoyl-S-acyl enzyme => L-2-Aminoadipate 6-semialdehyde. alpha-Aminoadipoyl-S-acyl enzyme + NADPH + H+ <=> L-2-Aminoadipate 6-semialdehyde + Holo-Lys2 + NADP+ (R04390, EC 1.2.1.95). Catalysed by L-2-aminoadipate reductase: LYS2.
(9) L-2-Aminoadipate 6-semialdehyde <=> N6-(L-1,3-Dicarboxypropyl)-L-lysine. N6-(L-1,3-Dicarboxypropyl)-L-lysine + NADP+ + H2O <=> L-Glutamate + L-2-Aminoadipate 6-semialdehyde + NADPH + H+ (R02315, EC 1.5.1.10). Catalysed by saccharopine dehydrogenase (NADP+, L-glutamate forming): LYS3 (APUU_40960S).
(10) N6-(L-1,3-Dicarboxypropyl)-L-lysine <=> L-Lysine. N6-(L-1,3-Dicarboxypropyl)-L-lysine + NAD+ + H2O <=> L-Lysine + 2-Oxoglutarate + NADH + H+ (R00715, EC 1.5.1.7). Catalysed by saccharopine dehydrogenase (NAD+, L-lysine forming): LYS1_2 (APUU_30693A).

## Further reactions
  L-Aspartate => 4-Phospho-L-aspartate. ATP + L-Aspartate <=> ADP + 4-Phospho-L-aspartate (R00480, EC 2.7.2.4). Catalysed by aspartate kinase: HOM3 (APUU_70440A).
  4-Phospho-L-aspartate => L-Aspartate 4-semialdehyde. L-Aspartate 4-semialdehyde + Orthophosphate + NADP+ <=> 4-Phospho-L-aspartate + NADPH + H+ (R02291, EC 1.2.1.11). Catalysed by aspartate-semialdehyde dehydrogenase: APUU_31099A.
  L-Aspartate 4-semialdehyde => (2S,4S)-4-Hydroxy-2,3,4,5-tetrahydrodipicolinate. L-Aspartate 4-semialdehyde + Pyruvate <=> (2S,4S)-4-Hydroxy-2,3,4,5-tetrahydrodipicolinate + H2O (R10147, EC 4.3.3.7). Catalysed by 4-hydroxy-tetrahydrodipicolinate synthase: APUU_80800S.
  L-Homoserine <=> L-Aspartate 4-semialdehyde. L-Homoserine + NAD+ <=> L-Aspartate 4-semialdehyde + NADH + H+ (R01773, EC 1.1.1.3). Catalysed by homoserine dehydrogenase: APUU_30679S, APUU_60860A.
  L-Homoserine <=> L-Aspartate 4-semialdehyde. L-Homoserine + NADP+ <=> L-Aspartate 4-semialdehyde + NADPH + H+ (R01775, EC 1.1.1.3). Catalysed by homoserine dehydrogenase: APUU_30679S, APUU_60860A.

## Modules complete in this genome
  Lysine biosynthesis, AAA pathway, 2-oxoglutarate => 2-aminoadipate => lysine (M00030)
  Lysine biosynthesis, 2-oxoglutarate => 2-oxoadipate (M00433)
